Glycosaminoglycan degradation - Aspergillus puulaauensis
KEGG pathway apuu00531
Organism: Aspergillus puulaauensis (Eukaryotes > Fungi > Ascomycetes > Eurotiomycetes)
Genes are placed on KEGG's reference pathway by orthology. The organism may not use every step.
Class: Metabolism > Glycan biosynthesis and metabolism

Reactions
- (GlcA)2 (GlcN)1 (GlcNAc)1 (S)3 => (GlcA)2 (GlcN)1 (GlcNAc)1 (S)2. G13036 + H2O <=> G13037 + Sulfate (R07814, EC 3.10.1.1). Catalysed by N-sulfoglucosamine sulfohydrolase: APUU_31230S.
- (GlcA)2 (GlcNAc)1 (S)1 => (GlcA)1 (GlcNAc)1 (S)1. G13040 + H2O <=> G09660 + D-Glucuronate (R07818, EC 3.2.1.31). Catalysed by beta-glucuronidase: APUU_10176S, APUU_40829A.
- (Gal)1 (GlcNAc)2 (S)1 => (Gal)1 (GlcNAc)1 (S)1. G13074 + H2O <=> G01391 + N-Acetyl-D-glucosamine (R07809, EC 3.2.1.52). Catalysed by hexosaminidase: HEX1 (APUU_21712S), APUU_31735A.
- (Gal)1 (GlcNAc)2 (S)2 => (Gal)1 (GlcNAc)1 (S)1. G13073 + H2O <=> G01391 + N-Acetyl-D-glucosamine 6-sulfate (R07810, EC 3.2.1.52). Catalysed by hexosaminidase: HEX1, APUU_31735A.
- (GlcA)2 (GlcNAc)2 => (GlcA)1 (GlcNAc)2. G00526 + H2O <=> G00711 + D-Glucuronate (R10830, EC 3.2.1.31). Catalysed by beta-glucuronidase: APUU_10176S, APUU_40829A.
- (GlcA)1 (GlcNAc)2 <=> (GlcA)1 (GlcNAc)1. G00711 + H2O <=> G10008 + N-Acetyl-D-glucosamine (R10831, EC 3.2.1.52). Catalysed by beta-N-acetylhexosaminidase: APUU_21810S.
